Organism: Lonicera japonica
Source: MapMan bin assignment (PLAZA 5.0)

Ferrochelatase (6):
Lj4A816T49, Lj7A280T34, Lj8A551T6, Lj8C553G3, Lj8C555G4, Lju3103C0G4

Oxygenase (2):
Lj4A53G43, Lj7A628G36

Phytochromobilin synthase (1):
Lj1A304T23

MapMan bin: Coenzyme metabolism > tetrapyrrol biosynthesis > heme biosynthesis and modification
Identifier: 7.12.5
Parent bin: Coenzyme metabolism > tetrapyrrol biosynthesis
Child terms with annotated genes: Coenzyme metabolism > tetrapyrrol biosynthesis > heme biosynthesis and modification > ferrochelatase (6); Coenzyme metabolism > tetrapyrrol biosynthesis > heme biosynthesis and modification > heme oxygenase (2); Coenzyme metabolism > tetrapyrrol biosynthesis > heme biosynthesis and modification > phytochromobilin synthase (1)
